L-proline biosynthesis in Clostridium fessum

Class: Amino-acid biosynthesis. Proteins placed by automatic annotation (unreviewed entries).

Sub-pathway: L-proline from L-glutamate 5-semialdehyde
Step 1 of 1: pyrroline-5-carboxylate reductase (EC 1.5.1.2). Genes: proC (C7U56_10055, A0A2T3FNQ7), proC (C7U56_04735, A0A2T3FVR7)
  L-proline + NAD(+) = (S)-1-pyrroline-5-carboxylate + NADH + 2 H(+) [RHEA:14105]
  L-proline + NADP(+) = (S)-1-pyrroline-5-carboxylate + NADPH + 2 H(+) [RHEA:14109]
